Organism: Brassica rapa
Source: MapMan bin assignment (PLAZA 5.0)

Genes assigned to this bin (13):
BraA02t05752Z BraA03t10402Z BraA03t10454Z BraA03t11841Z BraA04t16298Z BraA04t17745Z BraA06t23730Z BraA06t25202Z BraA07t29628Z BraA07t29859Z BraA09t40128Z BraA10t43796Z BraA10t43890Z

MapMan bin: Chromatin organisation > chromatin structure > DNA wrapping > histone (H2B)
Identifier: 12.1.1.2
Parent bin: Chromatin organisation > chromatin structure > DNA wrapping
